CLEC6A
Organism: Homo sapiens
Modification: phosphorylation
Evidence: text mining, prediction, high-throughput screens or automatic expansion of pathway diagrams; not curated as such by hand; the effect may be indirect
Protein name: C-type lectin domain family 6 member A

Proteins and sites reported downstream:
SYK: Tyr352 [REACH; PMID 29386115]